Peroxisomal fatty acid beta-oxidation in Cudoniella acicularis

Class: Lipid metabolism. Proteins placed by automatic annotation (unreviewed entries).

Member: acyl-CoA oxidase (EC 1.3.3.6). Genes: G7Y89_g8163 (A0A8H4RJE2)
  a 2,3-saturated acyl-CoA + O2 = a (2E)-enoyl-CoA + H2O2 [RHEA:38959]
